IMP biosynthesis via de novo pathway in Aliikangiella coralliicola

Class: Purine metabolism. Proteins placed by automatic annotation (unreviewed entries).

Sub-pathway: N(1)-(5-phospho-D-ribosyl)glycinamide from 5-phospho-alpha-D-ribose 1-diphosphate
Step 1 of 2: amidophosphoribosyltransferase (EC 2.4.2.14). Genes: purF (FLL46_12880, A0A545UD03)
  5-phospho-beta-D-ribosylamine + L-glutamate + diphosphate = 5-phospho-alpha-D-ribose 1-diphosphate + L-glutamine + H2O [RHEA:14905]

Sub-pathway: N(2)-formyl-N(1)-(5-phospho-D-ribosyl)glycinamide from N(1)-(5-phospho-D-ribosyl)glycinamide (10-formyl THF route)
Step 1 of 1: phosphoribosylglycinamide formyltransferase 1 (EC 2.1.2.2). Genes: purN (FLL46_23195, A0A545U540)
  N(1)-(5-phospho-beta-D-ribosyl)glycinamide + (6R)-10-formyltetrahydrofolate = N(2)-formyl-N(1)-(5-phospho-beta-D-ribosyl)glycinamide + (6S)-5,6,7,8-tetrahydrofolate + H(+) [RHEA:15053]

Sub-pathway: 5-amino-1-(5-phospho-D-ribosyl)imidazole from N(2)-formyl-N(1)-(5-phospho-D-ribosyl)glycinamide
Step 1 of 2: phosphoribosylformylglycinamidine synthase (EC 6.3.5.3). Genes: purL (FLL46_16695, A0A545UAT2)
  N(2)-formyl-N(1)-(5-phospho-beta-D-ribosyl)glycinamide + L-glutamine + ATP + H2O = 2-formamido-N(1)-(5-O-phospho-beta-D-ribosyl)acetamidine + L-glutamate + ADP + phosphate + H(+) [RHEA:17129]
Step 2 of 2: phosphoribosylformylglycinamidine cyclo-ligase (EC 6.3.3.1). Genes: purM (FLL46_23190, A0A545U4Y8)
  2-formamido-N(1)-(5-O-phospho-beta-D-ribosyl)acetamidine + ATP = 5-amino-1-(5-phospho-beta-D-ribosyl)imidazole + ADP + phosphate + H(+) [RHEA:23032]

Sub-pathway: 5-amino-1-(5-phospho-D-ribosyl)imidazole-4-carboxylate from 5-amino-1-(5-phospho-D-ribosyl)imidazole (N5-CAIR route)
Step 1 of 2: 5-(carboxyamino)imidazole ribonucleotide synthase (EC 6.3.4.18). Genes: purK (FLL46_22170, A0A545U4G3)
  5-amino-1-(5-phospho-beta-D-ribosyl)imidazole + hydrogencarbonate + ATP = 5-carboxyamino-1-(5-phospho-D-ribosyl)imidazole + ADP + phosphate + 2 H(+) [RHEA:19317]
Step 2 of 2: 5-(carboxyamino)imidazole ribonucleotide mutase (EC 5.4.99.18). Genes: purE (FLL46_22165, A0A545U4K6), purE (FLL46_07495, A0A545UFW4)
  5-carboxyamino-1-(5-phospho-D-ribosyl)imidazole + H(+) = 5-amino-1-(5-phospho-D-ribosyl)imidazole-4-carboxylate [RHEA:13193]

Sub-pathway: 5-amino-1-(5-phospho-D-ribosyl)imidazole-4-carboxamide from 5-amino-1-(5-phospho-D-ribosyl)imidazole-4-carboxylate
Step 1 of 2: phosphoribosylaminoimidazolesuccinocarboxamide synthase (EC 6.3.2.6). Genes: purC (FLL46_11255, A0A545UER3)
  5-amino-1-(5-phospho-D-ribosyl)imidazole-4-carboxylate + L-aspartate + ATP = (2S)-2-[5-amino-1-(5-phospho-beta-D-ribosyl)imidazole-4-carboxamido]succinate + ADP + phosphate + 2 H(+) [RHEA:22628]
Step 2 of 2: adenylosuccinate lyase (EC 4.3.2.2). Genes: purB (FLL46_22740, A0A545U4N4)
  (2S)-2-[5-amino-1-(5-phospho-beta-D-ribosyl)imidazole-4-carboxamido]succinate = 5-amino-1-(5-phospho-beta-D-ribosyl)imidazole-4-carboxamide + fumarate [RHEA:23920]
  N(6)-(1,2-dicarboxyethyl)-AMP = fumarate + AMP [RHEA:16853]
